EMBL GEMs Desulfotomaculum reducens MI 1: Fatty Acid Metabolism
Organism: Desulfotomaculum reducens MI 1
4 reactions.
The model file names no subsystems; reactions are grouped by the subsystem or pathway that their identifiers have in BiGG, VMH, KEGG or MetaCyc, so a group may be only a fragment of its pathway.

reaction | equation | compartment | EC | gene rule | PMID
PLIPA1E160 | H2O + Phosphatidylethanolamine (dihexadecanoyl, n-C16:0) => 2-Acyl-sn-glycero-3-phosphoethanolamine (n-C16:0) + H+ + Hexadecanoate (n-C16:0) | cytosol | 3.1.1.32 | - | -
Fatty acid synthase  n C181 | 4 H+ + Hexadecanoate (n-C16:0) + Malonyl-CoA + 3 NADPH + O2 => CO2 + CoA + 3 H2O + 3 NADP+ + Octadecenoate (n-C18:1) | cytosol | - | - | -
PLIPA1E180 | H2O + Phosphatidylethanolamine (dioctadecanoyl, n-C18:0) => 2-Acyl-sn-glycero-3-phosphoethanolamine (n-C18:0) + H+ + Octadecanoate (n-C18:0) | cytosol | 3.1.1.32 | - | -
Fatty acid oxidation (octadecanoate) | ATP + 9 CoA + 8 FAD + 8 H2O + 8 NAD+ + Octadecanoate (n-C18:0) => 9 Acetyl-CoA + AMP + 8 FADH2 + 8 H+ + 8 NADH + Diphosphate | cytosol | - | - | -